Organism: Capsicum annuum
Source: MapMan bin assignment (PLAZA 5.0)

Genes assigned to this bin (1):
- CAN.G500.15

MapMan bin: RNA biosynthesis > organelle machinery > RNA polymerase activities > plastid-encoded RNA polymerase (PEP) complex > regulatory co-factor components > component TAC5
Identifier: 15.6.1.2.3.1
Parent bin: RNA biosynthesis > organelle machinery > RNA polymerase activities > plastid-encoded RNA polymerase (PEP) complex > regulatory co-factor components
